# Carotenoid biosynthesis - Azotobacter vinelandii DJ
KEGG pathway avn00906
Organism: Azotobacter vinelandii DJ (Prokaryotes > Bacteria > other Gammaproteobacteria > Azotobacter)
Derived from the reference map by orthology, which does not show that the pathway is active here.
Class: Metabolism > Metabolism of terpenoids and polyketides

Reactions:
* trans,trans-Farnesyl diphosphate => Presqualene diphosphate. 2 trans,trans-Farnesyl diphosphate <=> Diphosphate + Presqualene diphosphate (R00702, EC 2.5.1.96). Catalysed by 4,4'-diapophytoene synthase: Avin_20770.
* Presqualene diphosphate => 4,4'-Diapophytoene. Presqualene diphosphate <=> 4,4'-Diapophytoene + Diphosphate (R09793, EC 2.5.1.96). Catalysed by 4,4'-diapophytoene synthase: Avin_20770.
